Riboflavin biosynthesis in Cecembia lonarensis LW9

Class: Cofactor biosynthesis. Proteins placed by automatic annotation (unreviewed entries).

Sub-pathway: 2-hydroxy-3-oxobutyl phosphate from D-ribulose 5-phosphate
Step 1 of 1: 3,4-dihydroxy-2-butanone-4-phosphate synthase (EC 4.1.99.12); GTP cyclohydrolase II (EC 3.5.4.25). Genes: ribBA (B879_00838, K1L6S0)
  D-ribulose 5-phosphate = (2S)-2-hydroxy-3-oxobutyl phosphate + formate + H(+) [RHEA:18457]
  GTP + 4 H2O = 2,5-diamino-6-hydroxy-4-(5-phosphoribosylamino)-pyrimidine + formate + 2 phosphate + 3 H(+) [RHEA:23704]

Sub-pathway: 5-amino-6-(D-ribitylamino)uracil from GTP
Step 2 of 4: diaminohydroxyphosphoribosylaminopyrimidine deaminase (EC 3.5.4.26); 5-amino-6-(5-phosphoribosylamino)uracil reductase (EC 1.1.1.193). Genes: ribD (B879_02265, K1LFI7)
  2,5-diamino-6-hydroxy-4-(5-phosphoribosylamino)-pyrimidine + H2O + H(+) = 5-amino-6-(5-phospho-D-ribosylamino)uracil + NH4(+) [RHEA:21868]
  5-amino-6-(5-phospho-D-ribitylamino)uracil + NADP(+) = 5-amino-6-(5-phospho-D-ribosylamino)uracil + NADPH + H(+) [RHEA:17845]

Sub-pathway: riboflavin from 2-hydroxy-3-oxobutyl phosphate and 5-amino-6-(D-ribitylamino)uracil
Step 1 of 2: 6,7-dimethyl-8-ribityllumazine synthase (EC 2.5.1.78). Genes: ribH (B879_01102, K1L1K6)
  (2S)-2-hydroxy-3-oxobutyl phosphate + 5-amino-6-(D-ribitylamino)uracil = 6,7-dimethyl-8-(1-D-ribityl)lumazine + phosphate + 2 H2O + H(+) [RHEA:26152]
